Pathway: One carbon pool by folate - Bartonella machadoae
KEGG pathway bmac00670
Organism: Bartonella machadoae (Prokaryotes > Bacteria > Alphaproteobacteria > Bartonella)
Derived from the reference map by orthology, which does not show that the pathway is active here.
Class: Metabolism > Metabolism of cofactors and vitamins

## C1-unit interconversion, prokaryotes (module M00140, complete in this genome)
Step 1: Tetrahydrofolate <=> 5,10-Methylenetetrahydrofolate. 5,10-Methylenetetrahydrofolate + Glycine + H2O <=> Tetrahydrofolate + L-Serine (R00945, EC 2.1.2.1). Catalysed by glycine hydroxymethyltransferase: LNM86_05755.
Step 2: 5,10-Methylenetetrahydrofolate <=> 5,10-Methenyltetrahydrofolate. 5,10-Methylenetetrahydrofolate + NADP+ <=> 5,10-Methenyltetrahydrofolate + NADPH (R01220, EC 1.5.1.5). Catalysed by methylenetetrahydrofolate dehydrogenase (NADP+) / methenyltetrahydrofolate cyclohydrolase: folD (LNM86_01950).
Step 3: 5,10-Methenyltetrahydrofolate <=> 10-Formyltetrahydrofolate. 5,10-Methenyltetrahydrofolate + H2O <=> 10-Formyltetrahydrofolate + H+ (R01655, EC 3.5.4.9). Catalysed by methylenetetrahydrofolate dehydrogenase (NADP+) / methenyltetrahydrofolate cyclohydrolase: folD.
Step 4: 10-Formyltetrahydrofolate <=> Tetrahydrofolate. Tetrahydrofolate + Formate + ATP <=> ADP + Orthophosphate + 10-Formyltetrahydrofolate (R00943, EC 6.3.4.3). Catalysed by formate--tetrahydrofolate ligase: LNM86_00080.

## Methionine degradation (module M00035, partly present)
Step 1: L-Methionine => S-Adenosyl-L-methionine. Orthophosphate + Diphosphate + S-Adenosyl-L-methionine <=> ATP + L-Methionine + H2O (R00177, EC 2.5.1.6). Catalysed by S-adenosylmethionine synthetase: metK (LNM86_01305).
Step 2: S-Adenosyl-L-methionine => S-Adenosyl-L-homocysteine. Reaction R04858. No gene is listed for this step.
Step 3: S-Adenosyl-L-homocysteine => L-Homocysteine. S-Adenosyl-L-homocysteine + H2O <=> Adenosine + L-Homocysteine (R00192, EC 3.13.2.1). Catalysed by adenosylhomocysteinase: ahcY (LNM86_12215).
Step 4: L-Serine + L-Homocysteine => L-Cystathionine. Reaction R01290. No gene is listed for this step.

## Further reactions
Tetrahydrofolate <=> 5,10-Methylenetetrahydrofolate. [Protein]-S8-aminomethyldihydrolipoyllysine + Tetrahydrofolate <=> Dihydrolipoylprotein + 5,10-Methylenetetrahydrofolate + Ammonia (R04125, EC 2.1.2.10). Catalysed by glycine cleavage system T protein (aminomethyltransferase): gcvT (LNM86_07965).
5,10-Methylenetetrahydrofolate <=> Dihydrofolate. dUMP + 5,10-Methylenetetrahydrofolate <=> Dihydrofolate + dTMP (R02101, EC 2.1.1.45). Catalysed by thymidylate synthase: LNM86_08395.
Dihydrofolate <=> Tetrahydrofolate. Tetrahydrofolate + NAD+ <=> Dihydrofolate + NADH + H+ (R00936, EC 1.5.1.3). Catalysed by dihydrofolate reductase: LNM86_08390.
Dihydrofolate <=> Tetrahydrofolate. Tetrahydrofolate + NADP+ <=> Dihydrofolate + NADPH + H+ (R00939, EC 1.5.1.3). Catalysed by dihydrofolate reductase: LNM86_08390.
5,10-Methenyltetrahydrofolate => Folinic acid. Folinic acid <=> 5,10-Methenyltetrahydrofolate + H2O (R02300, EC 2.1.2.10). Catalysed by glycine cleavage system T protein (aminomethyltransferase): gcvT.
Folinic acid => 5,10-Methenyltetrahydrofolate. ATP + Folinic acid + H+ <=> ADP + Orthophosphate + 5,10-Methenyltetrahydrofolate (R02301, EC 6.3.3.2). Catalysed by 5-formyltetrahydrofolate cyclo-ligase: LNM86_10045.
5,10-Methenyltetrahydrofolate => Tetrahydrofolate. 5'-Phosphoribosylglycinamide + 5,10-Methenyltetrahydrofolate + H2O <=> 5'-Phosphoribosyl-N-formylglycinamide + Tetrahydrofolate (R04326, EC 2.1.2.2). Catalysed by phosphoribosylglycinamide formyltransferase 1: purN (LNM86_05240).
10-Formyltetrahydrofolate <=> Tetrahydrofolate. 10-Formyltetrahydrofolate + 5'-Phosphoribosylglycinamide <=> Tetrahydrofolate + 5'-Phosphoribosyl-N-formylglycinamide (R04325, EC 2.1.2.2). Catalysed by phosphoribosylglycinamide formyltransferase 1: purN.
10-Formyltetrahydrofolate <=> Tetrahydrofolate. 10-Formyltetrahydrofolate + 1-(5'-Phosphoribosyl)-5-amino-4-imidazolecarboxamide <=> Tetrahydrofolate + 1-(5'-Phosphoribosyl)-5-formamido-4-imidazolecarboxamide (R04560, EC 2.1.2.3). Catalysed by phosphoribosylaminoimidazolecarboxamide formyltransferase / IMP cyclohydrolase: purH (LNM86_11455).
Folate => Tetrahydrofolate. Tetrahydrofolate + 2 NAD+ <=> Folate + 2 NADH + 2 H+ (R00937, EC 1.5.1.3). Catalysed by dihydrofolate reductase: LNM86_08390.
Folate => Tetrahydrofolate. Tetrahydrofolate + 2 NADP+ <=> Folate + 2 NADPH + 2 H+ (R00940, EC 1.5.1.3). Catalysed by dihydrofolate reductase: LNM86_08390.
Folate <=> Dihydrofolate. Dihydrofolate + NAD+ <=> Folate + NADH + H+ (R02235, EC 1.5.1.3). Catalysed by dihydrofolate reductase: LNM86_08390.
Folate <=> Dihydrofolate. Dihydrofolate + NADP+ <=> Folate + NADPH + H+ (R02236, EC 1.5.1.3). Catalysed by dihydrofolate reductase: LNM86_08390.

## Other genes on the map
gcvP (LNM86_07955): aminomethyl-transferring glycine dehydrogenase [K00281; EC 1.4.4.2]
lpdA (LNM86_02130): dihydrolipoyl dehydrogenase [K00382; EC 1.8.1.4]
lpdA (LNM86_11970): dihydrolipoyl dehydrogenase [K00382; EC 1.8.1.4]
gcvH (LNM86_07960): glycine cleavage system protein GcvH [K02437]

## Modules complete in this genome
C1-unit interconversion, prokaryotes (M00140)
Glycine cleavage system (M00621)
